L-threonine biosynthesis in Halodesulfovibrio spirochaetisodalis

Class: Amino-acid biosynthesis. Proteins placed by automatic annotation (unreviewed entries).

Sub-pathway: L-threonine from L-aspartate
Step 1 of 5: aspartate kinase (EC 2.7.2.4). Genes: SP90_03590 (A0A1B7XJR3)
  L-aspartate + ATP = 4-phospho-L-aspartate + ADP [RHEA:23776]
Step 2 of 5: aspartate-semialdehyde dehydrogenase (EC 1.2.1.11). Genes: asd (SP90_08510, A0A1B7XD26)
  L-aspartate 4-semialdehyde + phosphate + NADP(+) = 4-phospho-L-aspartate + NADPH + H(+) [RHEA:24284]
Step 3 of 5: homoserine dehydrogenase (EC 1.1.1.3). Genes: SP90_13390 (A0A1B7XA80)
  L-homoserine + NADP(+) = L-aspartate 4-semialdehyde + NADPH + H(+) [RHEA:15761]
Step 5 of 5: threonine synthase (EC 4.2.3.1). Genes: SP90_13140 (A0A1B7XAM1)
  O-phospho-L-homoserine + H2O = L-threonine + phosphate [RHEA:10840]
